Protoporphyrin-IX biosynthesis in Humitalea rosea

Class: Porphyrin-containing compound metabolism. Proteins placed by automatic annotation (unreviewed entries).

Sub-pathway: 5-aminolevulinate from glycine
Step 1 of 1: 5-aminolevulinate synthase (EC 2.3.1.37). Genes: C8P66_11626 (A0A2W7IDJ3)
  succinyl-CoA + glycine + H(+) = 5-aminolevulinate + CO2 + CoA [RHEA:12921]

Sub-pathway: coproporphyrinogen-III from 5-aminolevulinate
Step 1 of 4: porphobilinogen synthase (EC 4.2.1.24). Genes: C8P66_10354 (A0A2W7ING5)
  2 5-aminolevulinate = porphobilinogen + 2 H2O + H(+) [RHEA:24064]
Step 2 of 4: hydroxymethylbilane synthase (EC 2.5.1.61). Genes: hemC (C8P66_112132, A0A2W7IEE5)
  4 porphobilinogen + H2O = hydroxymethylbilane + 4 NH4(+) [RHEA:13185]
Step 4 of 4: uroporphyrinogen decarboxylase (EC 4.1.1.37). Genes: hemE (C8P66_10984, A0A2W7IKP3)
  uroporphyrinogen III + 4 H(+) = coproporphyrinogen III + 4 CO2 [RHEA:19865]

Sub-pathway: protoporphyrinogen-IX from coproporphyrinogen-III (AdoMet route)
Step 1 of 1: coproporphyrinogen dehydrogenase (EC 1.3.98.3). Genes: C8P66_1391 (A0A2W7HV17)
  coproporphyrinogen III + 2 S-adenosyl-L-methionine = protoporphyrinogen IX + 2 5'-deoxyadenosine + 2 L-methionine + 2 CO2 [RHEA:15425]

Sub-pathway: protoporphyrin-IX from protoporphyrinogen-IX
Step 1 of 1. Genes: C8P66_10276 (A0A2W7JF51)
  protoporphyrinogen IX + 3 A = protoporphyrin IX + 3 AH2 [RHEA:62000]
